Organism: Candidatus Glomeribacter gigasporarum BEG34. Proteins placed by automatic annotation (unreviewed entries).

Sub-pathway: heme O from protoheme
Step 1 of 1: heme o synthase (EC 2.5.1.141). Genes: ctaB (CAGGBEG34_1190001, G2J7B8)
  heme b + (2E,6E)-farnesyl diphosphate + H2O = Fe(II)-heme o + diphosphate [RHEA:28070]

Pathway: heme O biosynthesis (porphyrin-containing compound metabolism) in Candidatus Glomeribacter gigasporarum BEG34.
